Triacylglycerol biosynthesis in Exophiala xenobiotica

Class: Glycerolipid metabolism. Proteins placed by automatic annotation (unreviewed entries).

Member: diacylglycerol O-acyltransferase (EC 2.3.1.20). Genes: PV05_09942 (A0A0D2E953)
  an acyl-CoA + a 1,2-diacyl-sn-glycerol = a triacyl-sn-glycerol + CoA [RHEA:10868]
